Organism: Shigella dysenteriae Sd197, genome GCF_000012005.1 (Gammaproteobacteria); 11 of 11 orthologous groups of one pathway present.

- PrsA, Phosphoribosylpyrophosphate synthetase (COG0462; EC 2.7.6.1): SDY_RS06175 (WP_001298109.1, 315 aa)
- HisG, ATP phosphoribosyltransferase (COG0040; EC 2.4.2.17): SDY_RS10905 (WP_000131774.1, 299 aa)
- HisI2, Phosphoribosyl-ATP pyrophosphohydrolase (COG0140; EC 3.6.1.31): SDY_RS10870 (WP_000954883.1, 203 aa)
- HisI1, Phosphoribosyl-AMP cyclohydrolase (COG0139; EC 3.5.4.19): SDY_RS10870 (WP_000954883.1, 203 aa)
- HisA, Phosphoribosylformimino-5-aminoimidazole carboxamide ribonucleotide (ProFAR) isomerase (COG0106; EC 5.3.1.16): SDY_RS10880 (WP_000586449.1, 245 aa)
- HisF, Imidazole glycerol-phosphate, synthase subunit (COG0107; EC 4.3.2.10): SDY_RS10875 (WP_000880181.1, 258 aa)
- HisH, Imidazole glycerol-phosphate synthase, glutamine amidotransferase subunit (COG0118; EC 4.3.2.10): SDY_RS10885 (WP_001103560.1, 196 aa)
- HisB2, Imidazole glycerol-phosphate dehydratase (COG0131; EC 4.2.1.19): SDY_RS10890 (WP_000080078.1, 355 aa)
- HisB1/GmhB, Histidinol phosphatase, HAD superfamily (COG0241; EC 3.1.3.15): SDY_RS01080 (WP_001140169.1, 190 aa), SDY_RS10890 (WP_000080078.1, 355 aa)
- HIS2, Histidinol phosphatase, PHP family (COG1387; EC 3.1.3.15): SDY_RS04940 (WP_000283663.1, 245 aa)
- HisD, Histidinol dehydrogenase (COG0141; EC 1.1.1.23): SDY_RS10900 (WP_005021699.1, 434 aa)

Pathway or system: Histidine biosynthesis.
